Organism: Schrenkiella parvula
Source: MapMan bin assignment (PLAZA 5.0)

Phosphoglycolate phosphatase (2):
Sp2g12460, Sp7g05690

Glycolate oxidase (3):
Sp3g12720, Sp7g15710, Sp3g12710

Aminotransferase activities (3):
Sp1g20750, Sp3g26830, Sp5g25730

Glycine decarboxylase complex (9):
Sp3g15460 Sp7g30770 Sp6g25560 Sp4g17350 Sp1g35010 Sp4g17590 Sp1g10470 Sp4g05960 Sp1g28430

Serine hydroxymethyltransferase (6):
Sp7g30290, Sp1g30960, Sp1g19530, Sp7g11730, Sp7g35580, Sp5g26510

Hydroxypyruvate reductase activities (4):
Sp1g11130, Sp1g11140, Sp5g23030, Sp5g35900

Glycerate kinase (1):
Sp5g35430

Glycerate:glycolate transporter (1):
Sp1g27750

MapMan bin: Photosynthesis > photorespiration
Identifier: 1.3
Parent bin: Photosynthesis
Child terms with annotated genes: Photosynthesis > photorespiration > phosphoglycolate phosphatase (2); Photosynthesis > photorespiration > glycolate oxidase (3); Photosynthesis > photorespiration > aminotransferase activities (3); Photosynthesis > photorespiration > glycine decarboxylase complex (9); Photosynthesis > photorespiration > serine hydroxymethyltransferase (SHM) (6); Photosynthesis > photorespiration > hydroxypyruvate reductase activities (4); Photosynthesis > photorespiration > glycerate kinase (1); Photosynthesis > photorespiration > glycerate:glycolate transporter (1)
